Agmatine biosynthesis in Malus baccata

Class: Amine and polyamine biosynthesis. Proteins placed by automatic annotation (unreviewed entries).

Sub-pathway: agmatine from L-arginine
Step 1 of 1: arginine decarboxylase (EC 4.1.1.19). Genes: C1H46_037208 (A0A540KSW2), C1H46_031919 (A0A540L7S7), C1H46_030874 (A0A540LAS1), C1H46_008004 (A0A540N7B4)
  L-arginine + H(+) = agmatine + CO2 [RHEA:17641]
